A KEGG organism pathway
Organism: Tropheryma whipplei Twist (Prokaryotes > Bacteria > Actinomycetota > Tropheryma)
The steps and any description are KEGG's general ones. This genome's genes are matched to them by orthology.

## Reaction sequence 1
1. D-Glucose 1-phosphate => dTDP-glucose. dTTP + D-Glucose 1-phosphate <=> Diphosphate + dTDP-glucose (R02328, EC 2.7.7.24). Catalysed by glucose-1-phosphate thymidylyltransferase: rmlA (TWT_032).
2. dTDP-glucose => dTDP-4-oxo-6-deoxy-D-glucose. dTDP-glucose <=> dTDP-4-oxo-6-deoxy-D-glucose + H2O (R06513, EC 4.2.1.46). Catalysed by dTDP-glucose 4,6-dehydratase: rmlB (TWT_030).
3. dTDP-4-oxo-6-deoxy-D-glucose <=> dTDP-4-dehydro-beta-L-rhamnose (R06514, EC 5.1.3.13). Catalysed by dTDP-4-dehydrorhamnose 3,5-epimerase: rmlC (TWT_031).
4. dTDP-4-dehydro-beta-L-rhamnose => dTDP-L-rhamnose. dTDP-L-rhamnose + NADP+ <=> dTDP-4-dehydro-beta-L-rhamnose + NADPH + H+ (R02777, EC 1.1.1.133). Catalysed by dTDP-4-dehydrorhamnose reductase: rmlD (TWT_029).

## Further reactions
- D-Mannose 1-phosphate <=> GDP-mannose. GTP + D-Mannose 1-phosphate <=> Diphosphate + GDP-mannose (R00885, EC 2.7.7.13). Catalysed by mannose-1-phosphate guanylyltransferase: manC (TWT_356).
- N-Acetyl-alpha-D-glucosamine 1-phosphate => UDP-N-acetyl-alpha-D-glucosamine. UTP + N-Acetyl-alpha-D-glucosamine 1-phosphate <=> Diphosphate + UDP-N-acetyl-alpha-D-glucosamine (R00416, EC 2.7.7.23). Catalysed by bifunctional UDP-N-acetylglucosamine pyrophosphorylase / glucosamine-1-phosphate N-acetyltransferase: TWT_188.

## Other genes on the map
- manA (TWT_122): mannose-6-phosphate isomerase [K01809; EC 5.3.1.8]
- pmmB (TWT_017): phosphomannomutase [K01840; EC 5.4.2.8]
- pmmA (TWT_127): phosphomannomutase [K01840; EC 5.4.2.8]

This pathway is O-Antigen nucleotide sugar biosynthesis - Tropheryma whipplei Twist.
KEGG pathway twh00541
Class: Metabolism > Glycan biosynthesis and metabolism

## Modules complete in this genome
- dTDP-L-Rha biosynthesis, Glc-1P => dTDP-L-Rha (M00793)
